Organism: Solanum tuberosum
Source: MapMan bin assignment (PLAZA 5.0)

Genes assigned to this bin (1):
- LOC102605026 (cytochrome c oxidase assembly protein COX15)

MapMan bin: Cellular respiration > oxidative phosphorylation > cytochrome c oxidase complex > accessory assembly components > component COX15
Identifier: 2.4.5.2.3
Parent bin: Cellular respiration > oxidative phosphorylation > cytochrome c oxidase complex > accessory assembly components
